EMBL GEMs Chryseobacterium palustre DSM 21579: Membrane Lipid Metabolism
Organism: Chryseobacterium palustre DSM 21579
42 reactions and 20 genes.
The model file names no subsystems; reactions are grouped by the subsystem or pathway that their identifiers have in BiGG, VMH, KEGG or MetaCyc, so a group may be only a fragment of its pathway.

- 3-Oxododecanoyl-CoA + CoA => Acetyl-CoA + Decanoyl-CoA (n-C10:0CoA) in the cytosol. Acetyl-CoA C-acyltransferase (decanoyl-CoA) (r) (EC 2.3.1.9), encoded by WP_027378034.1.
- 2 Acetyl-CoA <=> Acetoacetyl-CoA + CoA in the cytosol. Acetyl-CoA C-acetyltransferase (EC 2.3.1.9), encoded by WP_027376413.1 or WP_027378013.1 or WP_027378034.1.
- Acetoacetyl-CoA + H+ + NADH <=> (S)-3-Hydroxybutanoyl-CoA + NAD+ in the cytosol. 3-hydroxyacyl-CoA dehydrogenase (acetoacetyl-CoA) (EC 1.1.1.35), encoded by WP_027378070.1.
- (S)-3-Hydroxybutanoyl-CoA <=> Crotonoyl-CoA + H2O in the cytosol. 3-hydroxyacyl-CoA dehydratase (3-hydroxybutanoyl-CoA) (EC 4.2.1.55), encoded by WP_027375991.1.
- Butanoyl-CoA + FAD <=> Crotonoyl-CoA + FADH2 in the cytosol. Acyl-CoA dehydrogenase (butanoyl-CoA) (EC 1.3.99.3), encoded by WP_027376395.1 or WP_027378124.1.
- Acetyl-CoA + Butanoyl-CoA <=> 3-Oxohexanoyl-CoA + CoA in the cytosol. Acetyl-CoA C-acyltransferase (butanoyl-CoA) (r) (EC 2.3.1.9), encoded by WP_027378034.1.
- 3-Oxohexanoyl-CoA + H+ + NADH <=> (S)-3-Hydroxyhexanoyl-CoA + NAD+ in the cytosol. 3-hydroxyacyl-CoA dehydrogenase (3-oxohexanoyl-CoA) (EC 1.1.1.35), encoded by WP_027378032.1 or WP_027378070.1.
- (S)-3-Hydroxyhexanoyl-CoA <=> H2O + Trans-Hex-2-enoyl-CoA in the cytosol. 3-hydroxyacyl-CoA dehydratase (3-hydroxyhexanoyl-CoA) (EC 4.2.1.74), encoded by WP_027375991.1.
- FAD + Hexanoyl-CoA (n-C6:0CoA) <=> FADH2 + Trans-Hex-2-enoyl-CoA in the cytosol. Acyl-CoA dehydrogenase (hexanoyl-CoA) (EC 1.3.99.3), encoded by WP_027376395.1 or WP_027378124.1.
- Acetyl-CoA + Hexanoyl-CoA (n-C6:0CoA) <=> 3-Oxooctanoyl-CoA + CoA in the cytosol. Acetyl-CoA C-acyltransferase (hexanoyl-CoA) (r) (EC 2.3.1.9), encoded by WP_027378034.1.
- 3-Oxooctanoyl-CoA + H+ + NADH <=> (S)-3-Hydroxyoctanoyl-CoA + NAD+ in the cytosol. 3-hydroxyacyl-CoA dehydrogenase (3-oxooctanoyl-CoA) (EC 1.1.1.35), encoded by WP_027378032.1 or WP_027378070.1.
- (S)-3-Hydroxyoctanoyl-CoA <=> H2O + Trans-Oct-2-enoyl-CoA in the cytosol. 3-hydroxyacyl-CoA dehydratase (3-hydroxyoctanoyl-CoA) (EC 4.2.1.74), encoded by WP_027375991.1.
- FAD + Octanoyl-CoA (n-C8:0CoA) <=> FADH2 + Trans-Oct-2-enoyl-CoA in the cytosol. Acyl-CoA dehydrogenase (octanoyl-CoA) (EC 1.3.99.3), encoded by WP_027376395.1.
- Acetyl-CoA + Octanoyl-CoA (n-C8:0CoA) <=> 3-Oxodecanoyl-CoA + CoA in the cytosol. Acetyl-CoA C-acyltransferase (octanoyl-CoA) (r) (EC 2.3.1.9), encoded by WP_027378034.1.
- 3-Oxodecanoyl-CoA + H+ + NADH <=> (S)-3-Hydroxydecanoyl-CoA + NAD+ in the cytosol. 3-hydroxyacyl-CoA dehydrogenase (3-oxodecanoyl-CoA) (EC 1.1.1.35), encoded by WP_027378032.1 or WP_027378070.1.
- (S)-3-Hydroxydecanoyl-CoA <=> Trans-Dec-2-enoyl-CoA + H2O in the cytosol. 3-hydroxyacyl-CoA dehydratase (3-hydroxydecanoyl-CoA) (EC 4.2.1.74), encoded by WP_027375991.1.
- Decanoyl-CoA (n-C10:0CoA) + FAD <=> Trans-Dec-2-enoyl-CoA + FADH2 in the cytosol. Acyl-CoA dehydrogenase (decanoyl-CoA) (EC 1.3.99.3), encoded by WP_027376395.1.
- Acetyl-CoA + Dodecanoyl-CoA (n-C12:0CoA) <=> 3-Oxotetradecanoyl-CoA + CoA in the cytosol. Acetyl-CoA C-acyltransferase (dodecanoyl-CoA) (r) (EC 2.3.1.9), encoded by WP_027378034.1.
- 3-Oxotetradecanoyl-CoA + H+ + NADH <=> (S)-3-Hydroxytetradecanoyl-CoA + NAD+ in the cytosol. 3-hydroxyacyl-CoA dehydrogenase (3-oxotetradecanoyl-CoA) (EC 1.1.1.35), encoded by WP_027378032.1 or WP_027378070.1.
- (S)-3-Hydroxytetradecanoyl-CoA <=> H2O + Trans-Tetradec-2-enoyl-CoA in the cytosol. 3-hydroxyacyl-CoA dehydratase (3-hydroxytetradecanoyl-CoA) (EC 4.2.1.74), encoded by WP_027375991.1.
- FAD + Tetradecanoyl-CoA (n-C14:0CoA) <=> FADH2 + Trans-Tetradec-2-enoyl-CoA in the cytosol. Acyl-CoA dehydrogenase (tetradecanoyl-CoA) (EC 1.3.99.3), encoded by WP_027376395.1.
- Tetradecenoyl-CoA (n-C14:1CoA) <=> Trans-Tetradec-2-enoyl-CoA in the cytosol. 3-cis-2-trans-enoyl-CoA isomerase (EC 5.3.3.8), encoded by WP_027375991.1.
- Acetyl-CoA + Tetradecanoyl-CoA (n-C14:0CoA) <=> 3-Oxohexadecanoyl-CoA + CoA in the cytosol. Acetyl-CoA C-acyltransferase (tetradecanoyl-CoA) (r) (EC 2.3.1.9), encoded by WP_027378034.1.
- 3-Oxohexadecanoyl-CoA + H+ + NADH <=> (S)-3-Hydroxyhexadecanoyl-CoA + NAD+ in the cytosol. 3-hydroxyacyl-CoA dehydrogenase (3-oxohexadecanoyl-CoA) (EC 1.1.1.35), encoded by WP_027378032.1 or WP_027378070.1.
- (S)-3-Hydroxyhexadecanoyl-CoA <=> H2O + Trans-Hexadec-2-enoyl-CoA in the cytosol. 3-hydroxyacyl-CoA dehydratase (3-hydroxyhexadecanoyl-CoA) (EC 4.2.1.74), encoded by WP_027375991.1.
- FAD + Palmitoyl-CoA (n-C16:0CoA) <=> FADH2 + Trans-Hexadec-2-enoyl-CoA in the cytosol. Acyl-CoA dehydrogenase (hexadecanoyl-CoA) (EC 1.3.99.3), encoded by WP_027376395.1.
- Hexadecenoyl-CoA (n-C16:1CoA) <=> Trans-Hexadec-2-enoyl-CoA in the cytosol. 3-cis-2-trans-enoyl-CoA isomerase (EC 5.3.3.8), encoded by WP_027375991.1.
- 3-Oxooctadecanoyl-CoA + CoA <=> Acetyl-CoA + Palmitoyl-CoA (n-C16:0CoA) in the cytosol. Acetyl-CoA acyltransferase (hexadecanoyl-CoA), (r), no gene assigned.
- Acetyl-CoA + ATP + Bicarbonate => ADP + H+ + Malonyl-CoA + Phosphate in the cytosol. Acetyl-CoA carboxylase (EC 6.4.1.2), encoded by WP_027376748.1 and WP_027376749.1 and WP_027376757.1 and WP_027376928.1.
- Acyl carrier protein + Malonyl-CoA <=> CoA + Malonyl-[acyl-carrier protein] in the cytosol. Malonyl-CoA-ACP transacylase (EC 2.3.1.86), encoded by WP_027377072.1.
- Acetyl-ACP + H+ + Malonyl-[acyl-carrier protein] => Acyl carrier protein + Acetoacetyl-ACP + CO2 in the cytosol. Beta-ketoacyl-ACP synthase (EC 2.3.1.86), encoded by WP_027376136.1 or WP_027377311.1 or WP_027377984.1 or (WP_027376136.1 and WP_027377615.1).
- Acyl carrier protein + Acetyl-CoA <=> Acetyl-ACP + CoA in the cytosol. Acetyl-CoA ACP transacylase (EC 2.3.1.86), encoded by WP_027376136.1 or WP_027377311.1 or WP_027377615.1 or WP_027377984.1 or (WP_002976354.1 and WP_027377311.1).
- Acetyl-CoA + H+ + Malonyl-[acyl-carrier protein] => Acetoacetyl-ACP + CO2 + CoA in the cytosol. Beta-ketoacyl-ACP synthase (2) (EC 2.3.1.180), encoded by WP_027376136.1 or WP_027377311.1 or (WP_027376136.1 and WP_027377615.1).
- Dodecanoyl-ACP (n-C12:0ACP) + 2 H+ + Malonyl-[acyl-carrier protein] + NADPH => (R)-3-Hydroxytetradecanoyl-[acyl-carrier protein] + Acyl carrier protein + CO2 + NADP+ in the cytosol. 3-hydroxy-myristoyl-ACP synthesis, encoded by (WP_027376136.1 and WP_027376833.1) or (WP_027376833.1 and WP_027377984.1) or (WP_027376136.1 and WP_027376833.1 and WP_027377615.1) or (WP_027376136.1 and WP_027377615.1 and WP_027378020.1).
- H+ + Malonyl-[acyl-carrier protein] => Acetyl-ACP + CO2 in the cytosol. Malonyl-ACP decarboxylase (EC 4.1.1.87), encoded by WP_027376136.1 or WP_027377311.1 or WP_027377984.1.
- Dodecanoyl-CoA (n-C12:0CoA) + FAD => Trans-Dodec-2-enoyl-CoA + FADH2 in the cytosol. Acyl-CoA dehydrogenase (dodecanoyl-CoA) (EC 1.3.99.3), encoded by WP_027376395.1.
- (S)-3-Hydroxydodecanoyl-CoA <=> Trans-Dodec-2-enoyl-CoA + H2O in the cytosol. 3-hydroxyacyl-CoA dehydratase (3-hydroxydodecanoyl-CoA) (EC 4.2.1.74), encoded by WP_027375991.1.
- FAD + Stearoyl-CoA (n-C18:0CoA) <=> FADH2 + Trans-Octadec-2-enoyl-CoA in the cytosol. Acyl-CoA dehydrogenase (octadecanoyl-CoA), encoded by WP_027376395.1.
- Octadecenoyl-CoA (n-C18:1CoA) <=> Trans-Octadec-2-enoyl-CoA in the cytosol. 3-cis-2-trans-enoyl-CoA isomerase (EC 5.3.3.8), encoded by WP_027375991.1.
- (S)-3-Hydroxyoctadecanoyl-CoA <=> H2O + Trans-Octadec-2-enoyl-CoA in the cytosol. 3-hydroxyacyl-CoA dehydratase (3-hydroxyoctadecanoyl-CoA) (EC 4.2.1.134), encoded by WP_027375991.1.
- 3-Oxododecanoyl-CoA + H+ + NADH <=> (S)-3-Hydroxydodecanoyl-CoA + NAD+ in the cytosol. 3-hydroxyacyl-CoA dehydrogenase (3-oxododecanoyl-CoA) (EC 1.1.1.35), encoded by WP_027378032.1 or WP_027378070.1.
- 3-Oxooctadecanoyl-CoA + H+ + NADH <=> (S)-3-Hydroxyoctadecanoyl-CoA + NAD+ in the cytosol. 3-hydroxyacyl-CoA dehydrogenase (3-oxooctadecanoyl-CoA), peroxisomal (EC 1.1.1.35), encoded by WP_027378070.1.

Genes: WP_027376413.1, WP_027378013.1, WP_027378034.1, WP_027376748.1, WP_027376749.1, WP_027376757.1, WP_027376928.1, WP_027376395.1, WP_027378124.1, WP_027376136.1, WP_027377311.1, WP_027377615.1, WP_027377984.1, WP_002976354.1, WP_027375991.1, WP_027378070.1, WP_027378032.1, WP_027376833.1, WP_027378020.1, WP_027377072.1